MapMan bin: Protein biosynthesis > ribosome biogenesis > small ribosomal subunit (SSU) > SSU processome > pre-40S ribosomal subunit nuclear assembly > MPP10 module > assembly factor (Imp3)
Species: Salvia bowleyana
Database: MapMan bin assignment (PLAZA 5.0)
Identifier: 17.1.3.2.1.1.1
Parent bin: Protein biosynthesis > ribosome biogenesis > small ribosomal subunit (SSU) > SSU processome > pre-40S ribosomal subunit nuclear assembly > MPP10 module

Genes assigned to this bin (1):
- SalBow1G0807
